Organism: Arabidopsis thaliana
Source: MapMan bin assignment (PLAZA 5.0)

Regulatory component DCP1 (1):
- DCP1 (decapping 1)

Hydrolase component DCP2 (1):
- DCP2 (decapping 2)

Regulatory component DCP5 (1):
DCP5

Scaffold component VCS (2):
VCS VCR

MapMan bin: RNA processing > RNA surveillance > mRNA deadenylation-dependent decay > mRNA decapping complex
Identifier: 16.4.2.2
Parent bin: RNA processing > RNA surveillance > mRNA deadenylation-dependent decay
Child terms with annotated genes: RNA processing > RNA surveillance > mRNA deadenylation-dependent decay > mRNA decapping complex > regulatory component DCP1 (1); RNA processing > RNA surveillance > mRNA deadenylation-dependent decay > mRNA decapping complex > hydrolase component DCP2 (1); RNA processing > RNA surveillance > mRNA deadenylation-dependent decay > mRNA decapping complex > regulatory component DCP5 (1); RNA processing > RNA surveillance > mRNA deadenylation-dependent decay > mRNA decapping complex > scaffold component VCS (2)
